Pathway: Toll-like receptor signaling pathway - Lodderomyces elongisporus
KEGG pathway lel04620
Organism: Lodderomyces elongisporus (Eukaryotes > Fungi > Ascomycetes > Pichiomycetes)
Derived from the reference map by orthology, which does not show that the pathway is active here.
Class: Organismal Systems > Immune system

Genes:
  RAC1 (PVL30_000584): Rho GTPase protein rac1 [K04392]
  tmk1_1 (PVL30_002678): mitogen activated protein kinase [K04371; EC 2.7.11.24]
  CEK1 (PVL30_004470): mitogen-activated serine/threonine-protein kinase [K04371; EC 2.7.11.24]
  HOG1 (PVL30_001288): MAPK protein hog1 [K04441; EC 2.7.11.24]
